# Purine metabolism - Ligilactobacillus faecis
KEGG pathway lfd00230
Organism: Ligilactobacillus faecis (Prokaryotes > Bacteria > Bacilli > Ligilactobacillus)
Projected from a reference pathway through KEGG orthologs, so not all of it need apply to this organism.
Class: Metabolism > Nucleotide metabolism

De novo purine biosynthesis, PRPP + glutamine => IMP (module M00048, complete in this genome):
1) 5-Phospho-alpha-D-ribose 1-diphosphate + L-Glutamine => 5-Phosphoribosylamine. 5-Phosphoribosylamine + Diphosphate + L-Glutamate <=> L-Glutamine + 5-Phospho-alpha-D-ribose 1-diphosphate + H2O (R01072, EC 2.4.2.14). Catalysed by amidophosphoribosyltransferase: purF (QFX10_07695).
2) 5-Phosphoribosylamine => 5'-Phosphoribosylglycinamide. ATP + 5-Phosphoribosylamine + Glycine <=> ADP + Orthophosphate + 5'-Phosphoribosylglycinamide (R04144, EC 6.3.4.13). Catalysed by phosphoribosylamine---glycine ligase: purD (QFX10_07715).
3) 5'-Phosphoribosylglycinamide => 5'-Phosphoribosyl-N-formylglycinamide. 10-Formyltetrahydrofolate + 5'-Phosphoribosylglycinamide <=> Tetrahydrofolate + 5'-Phosphoribosyl-N-formylglycinamide (R04325, EC 2.1.2.2). Catalysed by phosphoribosylglycinamide formyltransferase 1: purN (QFX10_07705).
4) 5'-Phosphoribosyl-N-formylglycinamide => 2-(Formamido)-N1-(5'-phosphoribosyl)acetamidine. ATP + 5'-Phosphoribosyl-N-formylglycinamide + L-Glutamine + H2O <=> ADP + Orthophosphate + 2-(Formamido)-N1-(5'-phosphoribosyl)acetamidine + L-Glutamate (R04463, EC 6.3.5.3). Catalysed by phosphoribosylformylglycinamidine synthase subunit PurS: purS (QFX10_07680); phosphoribosylformylglycinamidine synthase subunit PurQ / glutaminase: purQ (QFX10_07685); phosphoribosylformylglycinamidine synthase subunit PurL: purL (QFX10_07690).
5) 2-(Formamido)-N1-(5'-phosphoribosyl)acetamidine => Aminoimidazole ribotide. ATP + 2-(Formamido)-N1-(5'-phosphoribosyl)acetamidine <=> ADP + Orthophosphate + Aminoimidazole ribotide (R04208, EC 6.3.3.1). Catalysed by phosphoribosylformylglycinamidine cyclo-ligase: purM (QFX10_07700).
6) Aminoimidazole ribotide => 5-Carboxyamino-1-(5-phospho-D-ribosyl)imidazole. ATP + Aminoimidazole ribotide + HCO3- <=> ADP + Orthophosphate + 5-Carboxyamino-1-(5-phospho-D-ribosyl)imidazole (R07404, EC 6.3.4.18). Catalysed by 5-(carboxyamino)imidazole ribonucleotide synthase: QFX10_06885, purK (QFX10_07645).
7) 5-Carboxyamino-1-(5-phospho-D-ribosyl)imidazole <=> 1-(5-Phospho-D-ribosyl)-5-amino-4-imidazolecarboxylate (R07405, EC 5.4.99.18). Catalysed by 5-(carboxyamino)imidazole ribonucleotide mutase: purE (QFX10_07640).
8) 1-(5-Phospho-D-ribosyl)-5-amino-4-imidazolecarboxylate <=> 1-(5'-Phosphoribosyl)-5-amino-4-(N-succinocarboxamide)-imidazole. ATP + 1-(5-Phospho-D-ribosyl)-5-amino-4-imidazolecarboxylate + L-Aspartate <=> ADP + Orthophosphate + 1-(5'-Phosphoribosyl)-5-amino-4-(N-succinocarboxamide)-imidazole (R04591, EC 6.3.2.6). Catalysed by phosphoribosylaminoimidazole-succinocarboxamide synthase: QFX10_07675.
9) 1-(5'-Phosphoribosyl)-5-amino-4-(N-succinocarboxamide)-imidazole <=> 1-(5'-Phosphoribosyl)-5-amino-4-imidazolecarboxamide. 1-(5'-Phosphoribosyl)-5-amino-4-(N-succinocarboxamide)-imidazole <=> Fumarate + 1-(5'-Phosphoribosyl)-5-amino-4-imidazolecarboxamide (R04559, EC 4.3.2.2). Catalysed by adenylosuccinate lyase: purB (QFX10_07650).
10) 1-(5'-Phosphoribosyl)-5-amino-4-imidazolecarboxamide => 1-(5'-Phosphoribosyl)-5-formamido-4-imidazolecarboxamide. 10-Formyltetrahydrofolate + 1-(5'-Phosphoribosyl)-5-amino-4-imidazolecarboxamide <=> Tetrahydrofolate + 1-(5'-Phosphoribosyl)-5-formamido-4-imidazolecarboxamide (R04560, EC 2.1.2.3). Catalysed by phosphoribosylaminoimidazolecarboxamide formyltransferase / IMP cyclohydrolase: purH (QFX10_07710).
11) 1-(5'-Phosphoribosyl)-5-formamido-4-imidazolecarboxamide <=> IMP. IMP + H2O <=> 1-(5'-Phosphoribosyl)-5-formamido-4-imidazolecarboxamide (R01127, EC 3.5.4.10). Catalysed by phosphoribosylaminoimidazolecarboxamide formyltransferase / IMP cyclohydrolase: purH.

Guanine ribonucleotide biosynthesis, IMP => GDP,GTP (module M00050, complete in this genome):
1) IMP => Xanthosine 5'-phosphate. IMP + NAD+ + H2O <=> Xanthosine 5'-phosphate + NADH + H+ (R01130, EC 1.1.1.205). Catalysed by IMP dehydrogenase: guaB (QFX10_05870).
2) Xanthosine 5'-phosphate => GMP. ATP + Xanthosine 5'-phosphate + Ammonia <=> AMP + Diphosphate + GMP (R01230, EC 6.3.5.2). Catalysed by GMP synthase (glutamine-hydrolysing): guaA (QFX10_04655). Alternatively: ATP + Xanthosine 5'-phosphate + L-Glutamine + H2O <=> AMP + Diphosphate + GMP + L-Glutamate (R01231, EC 6.3.5.2). Catalysed by GMP synthase (glutamine-hydrolysing): guaA.
3) GMP <=> GDP. ATP + GMP <=> ADP + GDP (R00332, EC 2.7.4.8). Catalysed by guanylate kinase: QFX10_02805, gmk (QFX10_09370).
4) GDP <=> GTP. ATP + GDP <=> ADP + GTP (R00330, EC 2.7.4.6). Catalysed by nucleoside-diphosphate kinase: QFX10_05305.

Adenine ribonucleotide biosynthesis, IMP => ADP,ATP (module M00049, complete in this genome):
1) IMP => N6-(1,2-Dicarboxyethyl)-AMP. GTP + IMP + L-Aspartate <=> GDP + Orthophosphate + N6-(1,2-Dicarboxyethyl)-AMP (R01135, EC 6.3.4.4). Catalysed by adenylosuccinate synthase: QFX10_03470.
2) N6-(1,2-Dicarboxyethyl)-AMP => AMP. N6-(1,2-Dicarboxyethyl)-AMP <=> Fumarate + AMP (R01083, EC 4.3.2.2). Catalysed by adenylosuccinate lyase: purB.
3) AMP <=> ADP. ATP + AMP <=> 2 ADP (R00127, EC 2.7.4.3). Catalysed by adenylate kinase: QFX10_01775.
4) ADP <=> ATP. ATP + NDP <=> ADP + Nucleoside triphosphate (R00331, EC 2.7.4.6). Catalysed by nucleoside-diphosphate kinase: QFX10_05305.

Deoxyribonucleotide biosynthesis, ADP/GDP/CDP/UDP => dATP/dGTP/dCTP/dUTP (module M00053, complete in this genome):
1) ADP => dADP. dADP + Thioredoxin disulfide + H2O <=> Thioredoxin + ADP (R02017, EC 1.17.4.1). Catalysed by ribonucleoside-diphosphate reductase alpha chain: nrdE (QFX10_05755); ribonucleoside-diphosphate reductase beta chain: nrdF (QFX10_05750).
2) dADP <=> dATP. ATP + dADP <=> ADP + dATP (R01137, EC 2.7.4.6). Catalysed by nucleoside-diphosphate kinase: QFX10_05305.
3) New starting compound: GDP => dGDP. dGDP + Thioredoxin disulfide + H2O <=> GDP + Thioredoxin (R02019, EC 1.17.4.1). Catalysed by ribonucleoside-diphosphate reductase alpha chain: nrdE; ribonucleoside-diphosphate reductase beta chain: nrdF.
4) dGDP <=> dGTP. ATP + dGDP <=> ADP + dGTP (R01857, EC 2.7.4.6). Catalysed by nucleoside-diphosphate kinase: QFX10_05305.
5) New starting compound: CDP => dCDP. dCDP + Thioredoxin disulfide + H2O <=> Thioredoxin + CDP (R02024, EC 1.17.4.1). Catalysed by ribonucleoside-diphosphate reductase alpha chain: nrdE; ribonucleoside-diphosphate reductase beta chain: nrdF.
6) dCDP => dCTP. ATP + dCDP <=> ADP + dCTP (R02326, EC 2.7.4.6). Catalysed by nucleoside-diphosphate kinase: QFX10_05305.
7) New starting compound: UDP => dUDP. dUDP + Thioredoxin disulfide + H2O <=> Thioredoxin + UDP (R02018, EC 1.17.4.1). Catalysed by ribonucleoside-diphosphate reductase alpha chain: nrdE; ribonucleoside-diphosphate reductase beta chain: nrdF.
8) dUDP => dUTP. ATP + dUDP <=> ADP + dUTP (R02331, EC 2.7.4.6). Catalysed by nucleoside-diphosphate kinase: QFX10_05305.

Further reactions:
  D-Ribose 5-phosphate => 5-Phospho-alpha-D-ribose 1-diphosphate. ATP + D-Ribose 5-phosphate <=> AMP + 5-Phospho-alpha-D-ribose 1-diphosphate (R01049, EC 2.7.6.1). Catalysed by ribose-phosphate pyrophosphokinase: QFX10_05780, QFX10_06655.
  1-(5'-Phosphoribosyl)-5-amino-4-imidazolecarboxamide <=> 5-Amino-4-imidazolecarboxyamide. 1-(5'-Phosphoribosyl)-5-amino-4-imidazolecarboxamide + Diphosphate <=> 5-Amino-4-imidazolecarboxyamide + 5-Phospho-alpha-D-ribose 1-diphosphate (R04378, EC 2.4.2.7). Catalysed by adenine phosphoribosyltransferase: QFX10_09515.
  Hypoxanthine => IMP. IMP + Diphosphate <=> Hypoxanthine + 5-Phospho-alpha-D-ribose 1-diphosphate (R01132, EC 2.4.2.8). Catalysed by hypoxanthine phosphoribosyltransferase: hpt (QFX10_05420).
  dAMP <=> dADP. ATP + dAMP <=> ADP + dADP (R01547, EC 2.7.4.3). Catalysed by adenylate kinase: QFX10_01775.
  AMP <=> Adenine. AMP + Diphosphate <=> Adenine + 5-Phospho-alpha-D-ribose 1-diphosphate (R00190, EC 2.4.2.7). Catalysed by adenine phosphoribosyltransferase: QFX10_09515.
  Xanthine => Xanthosine 5'-phosphate. Xanthosine 5'-phosphate + Diphosphate <=> Xanthine + 5-Phospho-alpha-D-ribose 1-diphosphate (R02142, EC 2.4.2.22, 2.4.2.8). Catalysed by hypoxanthine phosphoribosyltransferase: hpt; xanthine phosphoribosyltransferase: QFX10_06875.
  Urea => HCO3- + Ammonia. Urea + 2 H2O <=> HCO3- + 2 Ammonia (R13420, EC 3.5.1.5). Catalysed by urease subunit alpha: ureC (QFX10_02890); urease subunit beta: QFX10_02895; urease subunit gamma: QFX10_02900.
  P1,P4-Bis(5'-adenosyl)tetraphosphate => ADP. P1,P4-Bis(5'-adenosyl)tetraphosphate + H2O <=> 2 ADP (R00125, EC 3.6.1.41). Catalysed by bis(5'-nucleosyl)-tetraphosphatase (symmetrical): yqeK (QFX10_09615).
  ATP => dATP. ATP + Formate <=> dATP + CO2 + H2O (R11634, EC 1.1.98.6). Catalysed by ribonucleoside-triphosphate reductase (formate): nrdD (QFX10_07470).
  GMP => IMP. IMP + Ammonia + NADP+ <=> GMP + NADPH + H+ (R01134, EC 1.7.1.7). Catalysed by GMP reductase: QFX10_07560.
  Guanine => GMP. GMP + Diphosphate <=> Guanine + 5-Phospho-alpha-D-ribose 1-diphosphate (R01229, EC 2.4.2.22, 2.4.2.8). Catalysed by hypoxanthine phosphoribosyltransferase: hpt; xanthine phosphoribosyltransferase: QFX10_06875.
  dGTP => dGMP. dGTP + H2O <=> dGMP + Diphosphate (R01855, EC 3.6.1.-). Catalysed by XTP/dITP diphosphohydrolase: QFX10_10900.
  dGMP <=> dGDP. ATP + dGMP <=> ADP + dGDP (R02090, EC 2.7.4.8). Catalysed by guanylate kinase: QFX10_02805, gmk.
  N6-Succino-2-amino-2'-deoxyadenylate => dZMP. N6-Succino-2-amino-2'-deoxyadenylate <=> dZMP + Fumarate (R12851, EC 4.3.2.2). Catalysed by adenylosuccinate lyase: purB.
  dZMP => dZDP. dZMP + ATP <=> dZDP + ADP (R12852, EC 2.7.4.8). Catalysed by guanylate kinase: QFX10_02805, gmk.
  dZDP => dZTP. dZDP + ATP <=> dZTP + ADP (R12853, EC 2.7.4.6). Catalysed by nucleoside-diphosphate kinase: QFX10_05305.
  GTP => Guanosine 3'-diphosphate 5'-triphosphate. ATP + GTP <=> AMP + Guanosine 3'-diphosphate 5'-triphosphate (R00429, EC 2.7.6.5). Catalysed by GTP diphosphokinase / guanosine-3',5'-bis(diphosphate) 3'-diphosphatase: QFX10_08585; GTP pyrophosphokinase: QFX10_07515.
  Guanosine 3'-diphosphate 5'-triphosphate <=> Guanosine 3',5'-bis(diphosphate). Guanosine 3'-diphosphate 5'-triphosphate + H2O <=> Guanosine 3',5'-bis(diphosphate) + Orthophosphate (R03409, EC 3.6.1.11, 3.6.1.40). Catalysed by exopolyphosphatase / guanosine-5'-triphosphate,3'-diphosphate pyrophosphatase: QFX10_06535.
  Guanosine 3',5'-bis(diphosphate) <=> GDP. Guanosine 3',5'-bis(diphosphate) + H2O <=> GDP + Diphosphate (R00336, EC 3.1.7.2). Catalysed by GTP diphosphokinase / guanosine-3',5'-bis(diphosphate) 3'-diphosphatase: QFX10_08585.
  GTP => dGTP. GTP + Formate <=> dGTP + CO2 + H2O (R11633, EC 1.1.98.6). Catalysed by ribonucleoside-triphosphate reductase (formate): nrdD.
  IDP <=> ITP. ATP + IDP <=> ADP + ITP (R00722, EC 2.7.4.6). Catalysed by nucleoside-diphosphate kinase: QFX10_05305.
  ITP => IMP. ITP + H2O <=> IMP + Diphosphate (R00720, EC 3.6.1.66). Catalysed by XTP/dITP diphosphohydrolase: QFX10_10900.
  ADP-ribose => D-Ribose 5-phosphate. ADP-ribose + H2O <=> AMP + D-Ribose 5-phosphate (R01054, EC 3.6.1.13, 3.6.1.-). Catalysed by ADP-ribose diphosphatase: QFX10_10405.
  alpha-D-Ribose 1-phosphate <=> D-Ribose 5-phosphate (R01057, EC 5.4.2.2). Catalysed by phosphoglucomutase: QFX10_07330.
  XTP => Xanthosine 5'-phosphate. XTP + H2O <=> Xanthosine 5'-phosphate + Diphosphate (R02720, EC 3.6.1.66). Catalysed by XTP/dITP diphosphohydrolase: QFX10_10900.
  dIDP <=> dITP. ATP + dIDP <=> ADP + dITP (R03530, EC 2.7.4.6). Catalysed by nucleoside-diphosphate kinase: QFX10_05305.
  dITP => 2'-Deoxyinosine 5'-phosphate. dITP + H2O <=> 2'-Deoxyinosine 5'-phosphate + Diphosphate (R03531, EC 3.6.1.66). Catalysed by XTP/dITP diphosphohydrolase: QFX10_10900.

Modules complete in this genome:
  De novo purine biosynthesis, PRPP + glutamine => IMP (M00048)
  Adenine ribonucleotide biosynthesis, IMP => ADP,ATP (M00049)
  Guanine ribonucleotide biosynthesis, IMP => GDP,GTP (M00050)
  Deoxyribonucleotide biosynthesis, ADP/GDP/CDP/UDP => dATP/dGTP/dCTP/dUTP (M00053)
  PRPP biosynthesis, ribose-5P => PRPP (M00005)
